Organism: Thiopseudomonas alkaliphila B4199, genome GCF_001267175.1 (Gammaproteobacteria); 10 of 12 orthologous groups of one pathway present.

- ModA, ABC-type molybdate transport system, periplasmic component (COG0725): AKN87_RS07920 (WP_053103075.1, 252 aa)
- ModB, ABC-type molybdate transport system, permease component (COG4149): AKN87_RS07925 (WP_053103076.1, 223 aa)
- MoaA, GTP 3',8-cyclase MoaA (COG2896; EC 4.1.99.22): AKN87_RS07915 (WP_053103074.1, 330 aa)
  GTP + AH2 + S-adenosyl-L-methionine = (8S)-3',8-cyclo-7,8-dihydroguanosine 5'-triphosphate + 5'-deoxyadenosine + L-methionine + A + H(+)
- MoaC, Molybdenum cofactor biosynthesis enzyme MoaC (COG0315; EC 4.6.1.17): AKN87_RS08205 (WP_053103114.1, 158 aa)
  (8S)-3',8-cyclo-7,8-dihydroguanosine 5'-triphosphate = cyclic pyranopterin phosphate + diphosphate
- MoaE, Molybdopterin synthase catalytic subunit MoaE (COG0314; EC 2.8.1.12): AKN87_RS09150 (WP_053103228.1, 154 aa)
  2 [molybdopterin-synthase sulfur-carrier protein]-C-terminal-Gly-aminoethanethioate + cyclic pyranopterin phosphate + H2O = molybdopterin + 2 [molybdopterin-synthase sulfur-carrier protein]-C-terminal Gly-Gly + 2 H(+)
- MoaD, Molybdopterin synthase sulfur carrier subunit MoaD (COG1977; EC 2.8.1.12): AKN87_RS09145 (WP_053103227.1, 82 aa)
  2 [molybdopterin-synthase sulfur-carrier protein]-C-terminal-Gly-aminoethanethioate + cyclic pyranopterin phosphate + H2O = molybdopterin + 2 [molybdopterin-synthase sulfur-carrier protein]-C-terminal Gly-Gly + 2 H(+)
- MobA, Molybdopterin-guanine dinucleotide biosynthesis protein A (COG0746; EC 2.7.7.77): AKN87_RS08200 (WP_053103113.1, 191 aa)
  Mo-molybdopterin + GTP + H(+) = Mo-molybdopterin guanine dinucleotide + diphosphate
- ThiF, Molybdopterin biosynthesis adenylyltransferase (COG0476; EC 2.7.7.80): AKN87_RS04135 (WP_053099782.1, 256 aa)
  [molybdopterin-synthase sulfur-carrier protein]-C-terminal Gly-Gly + ATP + H(+) = [molybdopterin-synthase sulfur-carrier protein]-C-terminal Gly-Gly-AMP + diphosphate
- MoeA, Molybdopterin Mo-transferase (COG0303; EC 2.10.1.1): AKN87_RS08190 (WP_053103111.1, 398 aa), AKN87_RS09155 (WP_053103229.1, 411 aa)
  adenylyl-molybdopterin + molybdate = Mo-molybdopterin + AMP + H(+)
- MoaB, Molybdopterin adenylyltransferase MoaB/MogA (COG0521; EC 2.7.7.75): AKN87_RS08195 (WP_053103112.1, 179 aa)
  molybdopterin + ATP + H(+) = adenylyl-molybdopterin + diphosphate
Not found in this genome: ModC (COG4148), MobB (COG1763)

Pathway or system: Molybdopterin biosynthesis.
